Organism: Anacardium occidentale
Source: CashewCyc enzyme list, placed on PMN pathways by enzyme name (computationally predicted pathway/genome database)
The source copy stores no step order; order and directions below are inferred from shared metabolites.

Reaction steps:
1. H2O + 3-phospho-D-glycerate => D-glycerate + phosphate (EC 3.1.3.38; location: periplasm (sensu Gram-negative Bacteria))
   no enzyme is linked to this step in the database
2. D-glycerate + NAD(P)+ <=> hydroxypyruvate + NAD(P)H + H+ (EC 1.1.1.81)
   enzyme: hydroxypyruvate reductase, encoded by Anaoc.0002s2109, Anaoc.0002s2110, Anaoc.0003s1317, Anaoc.0006s1897, Anaoc.0011s0367, Anaoc.0701s0013, Anaoc.0004s0686
3. glycine + hydroxypyruvate <=> glyoxylate + L-serine (EC 2.6.1.45)
   enzyme: serine-glyoxylate aminotransferase, encoded by Anaoc.0010s0732, Anaoc.0005s0645
4. L-alanine + hydroxypyruvate <=> pyruvate + L-serine (EC 2.6.1.51)
   no enzyme is linked to this step in the database
   follows step 2

Genes (9): Anaoc.0002s2109, Anaoc.0002s2110, Anaoc.0003s1317, Anaoc.0006s1897, Anaoc.0011s0367, Anaoc.0701s0013, Anaoc.0004s0686, Anaoc.0010s0732, Anaoc.0005s0645

Pathway name: L-serine biosynthesis II

Identifier: PWY-8011
Synonyms: glycerate–serine pathway
Pathway class: L-serine Biosynthesis
Linked pathways: 3-phospho-D-glycerate -> glycolysis IV (plant cytosol)
Expected taxonomic range: Viridiplantae
Expected taxonomic range: Viridiplantae
References: PMID 29593770, 10970181, 9177031, 21205613, 23098902, 13385257, 4315933

Summary (from the reference record of this pathway):
General Background L-serine biosynthesis is a major metabolic pathway in many organisms. Its end product, L-serine, is not only used in protein synthesis, but also as a precursor for the biosynthesis of glycine, cysteine, tryptophan, and phospholipids. In addition, it directly or indirectly serves as a source of one-carbon units for the biosynthesis of various compounds. Three different L-serine biosynthetic pathways operate in plants. The best studied pathway occurs in relation to photorespiration, where serine is formed from two molecules of glycine. Another pathway, which operates in plastids and forms 3-phosphooxypyruvate as an intermediate, is described in L-serine biosynthesis I. The third pathway, described here, is initiated in the cytosol and involves a (R)-glycerate intermediate. Sbout This Pathway The glycerate–serine pathway is initiated in the cytosol by the enzyme EC 3.1.3.38, 3-phosphoglycerate phosphatase (PGA phosphatase). This enzyme, which has been described in 1971 [PMID 10970181], has not been studied since and the gene encoding it is not known yet. The enzyme has a broad specificity, but 3-phospho-D-glycerate is its preferred substrate. It is confined to the cytosol and is active at low pH (optimum pH 5.9). Its activity was found high in a C4 plant (sorghum), where serine formation via the photorespiratory pathway is very limited due to a low or absent photorespiration. So far PGA phosphatase has only been reported from plants. The second step of the pathway is catalyzed by isoforms of glycerate dehydrogenase/hydroxypyruvate reductases (HPRs). Three isoforms of hydroxypyruvate reductase have been described in plants - a peroxisomal form (HPR1) [PMID 9177031], a cytosolic form (HPR2) [PMID 3548703, 3281657, 16667010, 2039466, 18952776], and a plastidal form (HPR3) [PMID 16666441, 21205613]. While the cytosolic isoform is the most relevant to this cytosolic pathway, it is not impossible that the pathway occurs under certain conditions also in the peroxisome or plastid [PMID 29593770]. Enzymes catalyzing the last step of the pathway, aminotransferases that form L-serine from hydroxypyruvate, exist in the peroxisome, cytosol and plastid [PMID 21205613]. The reaction can proceed with either L-alanine (EC 2.6.1.51, serine—pyruvate transaminase) or glycine (EC 2.6.1.45, serine—glyoxylate transaminase) as the amino group donor. The Arabidopsis enzyme AGT1, which is classified as EC 2.6.1.14, asparagine—oxo-acid transaminase, can transaminate hydroxypyruvate using L-alanine, L-asparagine, glycine and other amino acids [PMID 23098902]. While the first enzyme of the pathway has so far been described only from plants, the later steps of the pathway, resulting in the production of L-serine from (R)-glycerate, have been described from animals [PMID 13385257] and bacteria [PMID 4315933].
